MapMan bin: Nucleotide metabolism > pyrimidines > de novo biosynthesis > carbamoyl phosphate synthetase heterodimer > large subunit
Species: Panicum hallii
Database: MapMan bin assignment (PLAZA 5.0)
Identifier: 6.2.1.1.1
Parent bin: Nucleotide metabolism > pyrimidines > de novo biosynthesis > carbamoyl phosphate synthetase heterodimer

Genes assigned to this bin (1):
- Pahal.5G273300
